Pathway: Sphingolipid metabolism - Zhouia spongiae
KEGG pathway zsp00600
Organism: Zhouia spongiae (Prokaryotes > Bacteria > Bacteroidota > Zhouia)
The steps and any description are KEGG's general ones. This genome's genes are matched to them by orthology.
Class: Metabolism > Lipid metabolism

Reactions
  Lactosylceramide => Glucosylceramide. Lactosylceramide + H2O <=> Glucosylceramide + D-Galactose (R03355, EC 3.2.1.23). Catalysed by beta-galactosidase: MQE36_05545, MQE36_09385, MQE36_10270, MQE36_12815.
  Gangliotriaosylceramide-II3 sulfate => Lactosylceramide sulfate. Gangliotriaosylceramide-II3 sulfate + H2O <=> Lactosylceramide sulfate + N-Acetyl-D-galactosamine (R12963, EC 3.2.1.52). Catalysed by hexosaminidase: MQE36_00140, MQE36_02345, MQE36_06955, MQE36_08545, MQE36_09020, MQE36_09380, MQE36_10220.
  GM4 => Galactosylceramide. Galactosylceramide + N-Acetylneuraminate <=> GM4 + H2O (R04018, EC 3.2.1.18). Catalysed by sialidase-1: MQE36_11650.
  Globoside => alpha-D-Galactosyl-(1->4)-beta-D-galactosyl-(1->4)-beta-D-glucosyl-(1<->1)-ceramide. alpha-D-Galactosyl-(1->4)-beta-D-galactosyl-(1->4)-beta-D-glucosyl-(1<->1)-ceramide + N-Acetyl-D-galactosamine <=> Globoside + H2O (R04184, EC 3.2.1.52). Catalysed by hexosaminidase: MQE36_00140, MQE36_02345, MQE36_06955, MQE36_08545, MQE36_09020, MQE36_09380, MQE36_10220.
  N-Acetyl-D-galactosaminyl-(N-acetylneuraminyl)-D-galactosyl-D-glucosylceramide => GM3. N-Acetyl-D-galactosaminyl-(N-acetylneuraminyl)-D-galactosyl-D-glucosylceramide + H2O <=> GM3 + N-Acetyl-D-galactosamine (R04586, EC 3.2.1.52). Catalysed by hexosaminidase: MQE36_00140, MQE36_02345, MQE36_06955, MQE36_08545, MQE36_09020, MQE36_09380, MQE36_10220.
  GM3 => Lactosylceramide. Lactosylceramide + N-Acetylneuraminate <=> GM3 + H2O (R03491, EC 3.2.1.18). Catalysed by sialidase-1: MQE36_11650.
  GA2 => Lactosylceramide. GA2 + H2O <=> Lactosylceramide + N-Acetyl-D-galactosamine (R03492, EC 3.2.1.52). Catalysed by hexosaminidase: MQE36_00140, MQE36_02345, MQE36_06955, MQE36_08545, MQE36_09020, MQE36_09380, MQE36_10220.
